A KEGG organism pathway
Organism: Macrobrachium rosenbergii (giant freshwater prawn) (Eukaryotes > Animals > other Arthropods > Crustaceans)
Derived from the reference map by orthology, which does not show that the pathway is active here.
Only part of this genome's gene assignments is listed here.

[Genes]
Cdk7 (136856660): (RefSeq) cyclin-dependent kinase 7 [K02202; EC 2.7.11.22, 2.7.11.23]
TfIIA-S (136839970): transcription initiation factor TFIIA small subunit [K03123]
TfIIB (136841828): transcription initiation factor TFIIB [K03124]
Taf1 (136855090): (RefSeq) transcription initiation factor TFIID subunit 1 [K03125; EC 2.3.1.48, 2.7.11.1]
Taf12 (136843409): transcription initiation factor TFIID subunit 12 [K03126]
136845898: transcription initiation factor TFIID subunit 13 [K03127]
Taf2 (136835565): transcription initiation factor TFIID subunit 2 [K03128]
136829764: transcription initiation factor TFIID subunit 4 [K03129]
136853006: TAF5-like RNA polymerase II p300/CBP-associated factor-associated factor 65 kDa subunit 5L isoform X1 [K03130]
136853941: TAF6-like RNA polymerase II p300/CBP-associated factor-associated factor 65 kDa subunit 6L isoform X1 [K03131]
Taf7 (136847170): transcription initiation factor TFIID subunit 7 [K03132]
136856409: transcription initiation factor TFIID subunit 10 [K03134]
Taf11 (136849251): transcription initiation factor TFIID subunit 11 [K03135]
TfIIEalpha (136844342): transcription initiation factor TFIIE subunit alpha [K03136]
TfIIEbeta (136840680): transcription initiation factor TFIIE subunit beta [K03137]
TfIIFbeta (136842756): transcription initiation factor TFIIF subunit beta [K03139; EC 5.6.2.-]
Tfb1 (136827752): transcription initiation factor TFIIH subunit 1 [K03141]
Ssl1 (136833374): transcription initiation factor TFIIH subunit 2 [K03142]
Tfb4 (136850742): transcription initiation factor TFIIH subunit 3 [K03143]
mrn (136831792): transcription initiation factor TFIIH subunit 4 [K03144]
CycH (136833722): cyclin H [K06634]
Mat1 (136835375): CDK-activating kinase assembly factor MAT1 [K10842]
hay (136845896): (RefSeq) general transcription and DNA repair factor IIH helicase\/translocase subunit XPB [K10843; EC 5.6.2.4]
Xpd (136841537): (RefSeq) LOW QUALITY PROTEIN: general transcription and DNA repair factor IIH helicase subunit XPD [K10844; EC 5.6.2.3]
Taf9 (136830693): transcription initiation factor TFIID subunit 9 [K14535]
Taf8 (136845101): transcription initiation factor TFIID subunit 8 [K14649]

Name of this pathway: Basal transcription factors - Macrobrachium rosenbergii (giant freshwater prawn)
KEGG pathway mrj03022
Class: Genetic Information Processing > Transcription
